A KEGG organism pathway
Organism: Skermanella cutis (Prokaryotes > Bacteria > Alphaproteobacteria > Skermanella)
Genes are placed on KEGG's reference pathway by orthology. The organism may not use every step.

[Genes]
- htpG (IGS68_23375): molecular chaperone HtpG [K04079]
- IGS68_00520: tRNA-Met [K14230]
- IGS68_04655: tRNA-Met [K14230]
- IGS68_10705: tRNA-Met [K14230]
- IGS68_14295: tRNA-Ile [K14230]
- IGS68_15615: tRNA-Met [K14230]
- dnaK (IGS68_27350): molecular chaperone DnaK [K04043]
- IGS68_06135: molecular chaperone GroEL [K04077; EC 5.6.1.7]
- groL (IGS68_12590): chaperonin GroEL [K04077; EC 5.6.1.7]
- groL (IGS68_14780): chaperonin GroEL [K04077; EC 5.6.1.7]
- IGS68_10490: gamma-glutamylcyclotransferase [K07232; EC 4.3.2.7]
- IGS68_19510: gamma-glutamylcyclotransferase [K07232; EC 4.3.2.7]

The pathway described above: Integrated stress response (ISR) signaling pathway - Skermanella cutis
KEGG pathway skt04156
Class: Cellular Processes > Cell growth and death
